7,8-dihydroneopterin triphosphate biosynthesis in Gracilibacillus ureilyticus

Class: Cofactor biosynthesis. Proteins placed by automatic annotation (unreviewed entries).

Sub-pathway: 7,8-dihydroneopterin triphosphate from GTP
Step 1 of 1: GTP cyclohydrolase I (EC 3.5.4.16). Genes: folE2 (SAMN04487944_101216, A0A1H9LDV0)
  GTP + H2O = 7,8-dihydroneopterin 3'-triphosphate + formate + H(+) [RHEA:17473]
